Siroheme biosynthesis in Caballeronia novacaledonica

Class: Porphyrin-containing compound metabolism. Proteins placed by automatic annotation (unreviewed entries).

Other members. Genes: NOV72_00345 (A0A2U3HZ19), NOV72_05279 (A0A2U3ICY3)
